Galactose metabolism in Spirosoma sordidisoli

Class: Carbohydrate metabolism. Proteins placed by automatic annotation (unreviewed entries).

Member: galactokinase (EC 2.7.1.6). Genes: galK (EQG79_27435, A0A4Q2UCR7)
  alpha-D-galactose + ATP = alpha-D-galactose 1-phosphate + ADP + H(+) [RHEA:13553]
Member: UDP-glucose 4-epimerase (EC 5.1.3.2). Genes: galE (EQG79_16975, A0A4Q2UND1)
  UDP-alpha-D-glucose = UDP-alpha-D-galactose [RHEA:22168]
